# Coenzyme metabolism > NAD/NADP biosynthesis > NAD homeostasis

Organism: Lotus japonicus
Source: MapMan bin assignment (MapMan store resource 543)

Coenzyme metabolism > NAD/NADP biosynthesis > NAD homeostasis > nicotinate N-methyltransferase (NANMT) (1):
- lotjagi3g1v0257000

Coenzyme metabolism > NAD/NADP biosynthesis > NAD homeostasis > pyrophosphohydrolase (NUDX) (5):
- lotjagi1g1v0005100
- lotjagi4g1v0006000
- lotjagi4g1v0199700
- lotjagi6g1v0024100
- lotjagi6g1v0142600

Identifier: 7.9.6
Parent bin: Coenzyme metabolism > NAD/NADP biosynthesis
Child terms with annotated genes: Coenzyme metabolism > NAD/NADP biosynthesis > NAD homeostasis > nicotinate N-methyltransferase (NANMT) (1); Coenzyme metabolism > NAD/NADP biosynthesis > NAD homeostasis > pyrophosphohydrolase (NUDX) (5)
